Molybdopterin biosynthesis in Sparassis crispa

Class: Cofactor biosynthesis. Proteins placed by automatic annotation (unreviewed entries).

Member: molybdopterin molybdotransferase (EC 2.10.1.1); molybdopterin adenylyltransferase (EC 2.7.7.75). Genes: SCP_0209940 (A0A401GCE3)
  adenylyl-molybdopterin + molybdate = Mo-molybdopterin + AMP + H(+) [RHEA:35047]
  molybdopterin + ATP + H(+) = adenylyl-molybdopterin + diphosphate [RHEA:31331]
Member: GTP 3',8-cyclase (EC 4.1.99.22). Genes: SCP_0103050 (A0A401G5I9)
  GTP + AH2 + S-adenosyl-L-methionine = (8S)-3',8-cyclo-7,8-dihydroguanosine 5'-triphosphate + 5'-deoxyadenosine + L-methionine + A + H(+) [RHEA:49576]
Other members. Genes: SCP_0103060 (A0A401G5J1)
